Organism: Mus musculus (translated from human by orthology)
Modification: phosphorylation
Evidence: text mining, prediction, high-throughput screens or automatic expansion of pathway diagrams; not curated as such by hand; the effect may be indirect

Proteins and sites reported downstream:
Akt1: Ser473 [Sparser; PMID 19844585]
Insr: Ser473 [REACH; PMID 27273879]

Upstream protein: Mapkap1
Protein name: Target of rapamycin complex 2 subunit MAPKAP1